Organism: Zapornia atra. Proteins placed by automatic annotation (unreviewed entries).

Sub-pathway: dUMP from dCTP (dUTP route)
Step 2 of 2: dUTP diphosphatase (EC 3.6.1.23). Genes: Dut (ZAPATR_R09636, A0A7L3F9C6)
  dUTP + H2O = dUMP + diphosphate + H(+) [RHEA:10248]

Pathway: dUMP biosynthesis (pyrimidine metabolism) in Zapornia atra.
